Zpz_sc01568.1.g00050.1.sm.mk targets (part 1 of 3)
Zoysia pacifica, PlantRegMap

Genes with the motif in their promoter (2610):
Zpz_sc00553.1.g00140.1.sm.mkhc, Zpz_sc00029.1.g00210.1.am.mkhc, Zpz_sc00151.1.g00370.1.am.mk, Zpz_sc00362.1.g00070.1.sm.mk, Zpz_sc02732.1.g00050.1.sm.mk, Zpz_sc00587.1.g00040.1.sm.mk, Zpz_sc01527.1.g00040.1.sm.mkhc, Zpz_sc01916.1.g00060.1.sm.mkhc, Zpz_sc01328.1.g00060.1.sm.mk, Zpz_sc03506.1.g00040.1.am.mk, Zpz_sc04414.1.g00040.1.sm.mk, Zpz_sc00389.1.g00110.1.am.mkhc, Zpz_sc02542.1.g00050.1.am.mk, Zpz_sc02467.1.g00020.1.sm.mk, Zpz_sc04616.1.g00020.1.am.mk, Zpz_sc00197.1.g00020.1.am.mkhc, Zpz_sc00854.1.g00150.1.am.mk, Zpz_sc00715.1.g00120.1.sm.mkhc, Zpz_sc03627.1.g00030.1.am.mkhc, Zpz_sc08534.1.g00010.1.am.mk, Zpz_sc00876.1.g00220.1.am.mk, Zpz_sc01314.1.g00040.1.sm.mkhc, Zpz_sc00023.1.g00450.1.sm.mk, Zpz_sc00036.1.g00850.1.sm.mk, Zpz_sc00281.1.g00090.1.sm.mk,
Zpz_sc01953.1.g00030.1.sm.mkhc, Zpz_sc02984.1.g00010.1.es.mkhc, Zpz_sc00441.1.g00210.1.am.mkhc, Zpz_sc01389.1.g00050.1.am.mkhc, Zpz_sc00547.1.g00090.1.sm.mkhc, Zpz_sc01850.1.g00030.1.sm.mk, Zpz_sc00697.1.g00210.1.am.mk, Zpz_sc01238.1.g00090.1.am.mkhc, Zpz_sc00020.1.g00930.1.am.mk, Zpz_sc05431.1.g00020.1.am.mk, Zpz_sc00902.1.g00120.1.sm.mk, Zpz_sc03501.1.g00020.1.am.mk, Zpz_sc00815.1.g00090.1.sm.mkhc, Zpz_sc01135.1.g00020.1.am.mk, Zpz_sc03610.1.g00020.1.es.mkhc, Zpz_sc05571.1.g00020.1.am.mk, Zpz_sc00795.1.g00060.1.am.mk, Zpz_sc00946.1.g00160.1.sm.mk, Zpz_sc00700.1.g00110.1.am.mk, Zpz_sc01141.1.g00130.1.am.mk, Zpz_sc00623.1.g00220.1.am.mk, Zpz_sc02928.1.g00040.1.am.mk, Zpz_sc00104.1.g00510.1.sm.mk, Zpz_sc04381.1.g00020.1.am.mk, Zpz_sc01397.1.g00080.1.am.mkhc,
Zpz_sc05808.1.g00010.1.am.mk, Zpz_sc00434.1.g00170.1.sm.mkhc, Zpz_sc08406.1.g00010.1.sm.mk, Zpz_sc00179.1.g00160.1.sm.mk, Zpz_sc01963.1.g00150.1.sm.mkhc, Zpz_sc00254.1.g00260.1.sm.mkhc, Zpz_sc04799.1.g00020.1.am.mk, Zpz_sc04364.1.g00040.1.am.mk, Zpz_sc00281.1.g00570.1.sm.mkhc, Zpz_sc00701.1.g00110.1.am.mk, Zpz_sc00791.1.g00030.1.es.mkhc, Zpz_sc00250.1.g00140.1.am.mk, Zpz_sc00979.1.g00090.1.sm.mk, Zpz_sc00106.1.g00260.1.sm.mkhc, Zpz_sc00884.1.g00040.1.am.mk, Zpz_sc00548.1.g00110.1.am.mk, Zpz_sc03738.1.g00020.1.sm.mk, Zpz_sc02165.1.g00050.1.am.mk, Zpz_sc00101.1.g00230.1.sm.mk, Zpz_sc03783.1.g00020.1.sm.mkhc, Zpz_sc05626.1.g00010.1.am.mk, Zpz_sc01919.1.g00200.1.am.mkhc, Zpz_sc02567.1.g00080.1.sm.mk, Zpz_sc00581.1.g00050.1.am.mk, Zpz_sc00850.1.g00140.1.am.mk,
Zpz_sc00706.1.g00190.1.sm.mkhc, Zpz_sc01767.1.g00010.1.am.mk, Zpz_sc02461.1.g00020.1.am.mk, Zpz_sc00691.1.g00150.1.am.mk, Zpz_sc00908.1.g00070.1.am.mk, Zpz_sc02013.1.g00040.1.sm.mk, Zpz_sc06463.1.g00010.1.am.mk, Zpz_sc00042.1.g00390.1.sm.mk, Zpz_sc00104.1.g00430.1.am.mk, Zpz_sc00868.1.g00100.1.es.mkhc, Zpz_sc00121.1.g00020.1.sm.mkhc, Zpz_sc04758.1.g00030.1.sm.mk, Zpz_sc00057.1.g00420.1.sm.mkhc, Zpz_sc00997.1.g00010.1.am.mk, Zpz_sc02585.1.g00050.1.am.mk, Zpz_sc03885.1.g00020.1.sm.mk, Zpz_sc00671.1.g00340.1.am.mk, Zpz_sc00370.1.g00190.1.sm.mk, Zpz_sc01815.1.g00100.1.sm.mkhc, Zpz_sc01073.1.g00080.1.sm.mkhc, Zpz_sc01807.1.g00090.1.sm.mk, Zpz_sc07085.1.g00010.1.am.mk, Zpz_sc00151.1.g00320.1.am.mk, Zpz_sc00345.1.g00120.1.sm.mk, Zpz_sc02381.1.g00030.1.sm.mkhc,
Zpz_sc00007.1.g00610.1.sm.mk, Zpz_sc04434.1.g00010.1.sm.mk, Zpz_sc04157.1.g00010.1.am.mk, Zpz_sc01653.1.g00060.1.am.mk, Zpz_sc00086.1.g00650.1.sm.mk, Zpz_sc00157.1.g00100.1.sm.mkhc, Zpz_sc02592.1.g00030.1.am.mk, Zpz_sc01976.1.g00080.1.sm.mk, Zpz_sc00075.1.g00170.1.am.mk, Zpz_sc07596.1.g00010.1.am.mk, Zpz_sc05178.1.g00030.1.am.mk, Zpz_sc02874.1.g00070.1.sm.mkhc, Zpz_sc00243.1.g00400.1.am.mk, Zpz_sc02985.1.g00030.1.es.mkhc, Zpz_sc01256.1.g00060.1.sm.mkhc, Zpz_sc00026.1.g00030.1.am.mk, Zpz_sc01893.1.g00170.1.sm.mk, Zpz_sc02021.1.g00020.1.am.mk, Zpz_sc00434.1.g00350.1.am.mk, Zpz_sc00142.1.g00290.1.am.mk, Zpz_sc02359.1.g00090.1.am.mk, Zpz_sc07869.1.g00010.1.am.mk, Zpz_sc00004.1.g00040.1.sm.mkhc, Zpz_sc00282.1.g00020.1.sm.mk, Zpz_sc02430.1.g00020.1.sm.mkhc,
Zpz_sc01202.1.g00130.1.sm.mkhc, Zpz_sc01482.1.g00250.1.am.mkhc, Zpz_sc01315.1.g00020.1.sm.mkhc, Zpz_sc04205.1.g00020.1.sm.mkhc, Zpz_sc00956.1.g00100.1.sm.mkhc, Zpz_sc01633.1.g00130.1.sm.mk, Zpz_sc01860.1.g00100.1.sm.mkhc, Zpz_sc01443.1.g00080.1.am.mk, Zpz_sc00090.1.g00130.1.sm.mkhc, Zpz_sc00966.1.g00070.1.sm.mk, Zpz_sc00572.1.g00060.1.am.mk, Zpz_sc00063.1.g00260.1.am.mk, Zpz_sc01089.1.g00170.1.sm.mk, Zpz_sc01142.1.g00090.1.sm.mkhc, Zpz_sc00013.1.g00520.1.am.mk, Zpz_sc01178.1.g00080.1.am.mk, Zpz_sc01761.1.g00060.1.am.mk, Zpz_sc00545.1.g00070.1.am.mk, Zpz_sc05308.1.g00010.1.am.mk, Zpz_sc04007.1.g00010.1.am.mk, Zpz_sc05338.1.g00010.1.am.mk, Zpz_sc00723.1.g00070.1.sm.mk, Zpz_sc01309.1.g00060.1.sm.mkhc, Zpz_sc01511.1.g00030.1.am.mk, Zpz_sc00049.1.g00230.1.am.mk,
Zpz_sc00043.1.g00390.1.sm.mk, Zpz_sc01211.1.g00190.1.am.mk, Zpz_sc01833.1.g00020.1.sm.mkhc, Zpz_sc00374.1.g00020.1.sm.mkhc, Zpz_sc02252.1.g00010.1.am.mk, Zpz_sc00137.1.g00340.1.sm.mk, Zpz_sc00623.1.g00110.1.am.mk, Zpz_sc01329.1.g00130.1.sm.mk, Zpz_sc02467.1.g00050.1.am.mk, Zpz_sc00414.1.g00440.1.sm.mk, Zpz_sc00171.1.g00630.1.sm.mk, Zpz_sc01239.1.g00010.1.sm.mk, Zpz_sc00017.1.g00450.1.sm.mk, Zpz_sc00383.1.g00030.1.sm.mk, Zpz_sc05038.1.g00040.1.sm.mkhc, Zpz_sc01696.1.g00190.1.am.mk, Zpz_sc00243.1.g00110.1.am.mk, Zpz_sc01036.1.g00050.1.sm.mkhc, Zpz_sc00668.1.g00180.1.sm.mk, Zpz_sc03507.1.g00070.1.sm.mk, Zpz_sc03576.1.g00030.1.sm.mkhc, Zpz_sc00542.1.g00040.1.sm.mkhc, Zpz_sc01218.1.g00030.1.am.mk, Zpz_sc01686.1.g00030.1.am.mkhc, Zpz_sc02204.1.g00110.1.sm.mkhc,
Zpz_sc02677.1.g00050.1.am.mk, Zpz_sc05476.1.g00010.1.sm.mk, Zpz_sc00334.1.g00110.1.sm.mkhc, Zpz_sc01140.1.g00050.1.am.mk, Zpz_sc00631.1.g00010.1.sm.mkhc, Zpz_sc02317.1.g00010.1.sm.mkhc, Zpz_sc01289.1.g00080.1.am.mk, Zpz_sc01452.1.g00040.1.am.mk, Zpz_sc02050.1.g00120.1.am.mk, Zpz_sc00723.1.g00080.1.sm.mk, Zpz_sc01176.1.g00190.1.sm.mk, Zpz_sc01357.1.g00100.1.sm.mkhc, Zpz_sc01455.1.g00030.1.am.mk, Zpz_sc00441.1.g00080.1.es.mkhc, Zpz_sc00523.1.g00070.1.am.mk, Zpz_sc03660.1.g00060.1.sm.mk, Zpz_sc01469.1.g00060.1.sm.mkhc, Zpz_sc02588.1.g00070.1.sm.mkhc, Zpz_sc02988.1.g00050.1.am.mk, Zpz_sc00254.1.g00350.1.am.mk, Zpz_sc01562.1.g00100.1.am.mk, Zpz_sc00064.1.g00430.1.sm.mkhc, Zpz_sc02122.1.g00030.1.sm.mkhc, Zpz_sc01747.1.g00010.1.am.mk, Zpz_sc00991.1.g00140.1.sm.mkhc,
Zpz_sc02304.1.g00060.1.am.mk, Zpz_sc00768.1.g00170.1.sm.mkhc, Zpz_sc05540.1.g00010.1.am.mk, Zpz_sc00999.1.g00290.1.sm.mkhc, Zpz_sc00079.1.g00310.1.am.mk, Zpz_sc01197.1.g00130.1.am.mk, Zpz_sc01085.1.g00090.1.sm.mkhc, Zpz_sc02892.1.g00020.1.am.mk, Zpz_sc00700.1.g00020.1.am.mkhc, Zpz_sc03728.1.g00040.1.am.mk, Zpz_sc00835.1.g00210.1.sm.mk, Zpz_sc00124.1.g00620.1.am.mkhc, Zpz_sc01176.1.g00060.1.sm.mkhc, Zpz_sc01216.1.g00070.1.sm.mk, Zpz_sc00020.1.g00440.1.sm.mkhc, Zpz_sc00659.1.g00190.1.sm.mkhc, Zpz_sc00302.1.g00030.1.sm.mk, Zpz_sc00058.1.g00430.1.am.mk, Zpz_sc00725.1.g00140.1.am.mk, Zpz_sc02141.1.g00070.1.sm.mkhc, Zpz_sc00016.1.g00350.1.sm.mk, Zpz_sc00670.1.g00130.1.sm.mkhc, Zpz_sc00745.1.g00030.1.es.mkhc, Zpz_sc01199.1.g00050.1.am.mk, Zpz_sc00165.1.g00620.1.am.mk,
Zpz_sc03013.1.g00010.1.sm.mk, Zpz_sc03400.1.g00050.1.am.mk, Zpz_sc01237.1.g00060.1.sm.mkhc, Zpz_sc00290.1.g00170.1.sm.mkhc, Zpz_sc00348.1.g00160.1.sm.mk, Zpz_sc02705.1.g00110.1.sm.mk, Zpz_sc01056.1.g00120.1.am.mkhc, Zpz_sc00627.1.g00070.1.sm.mkhc, Zpz_sc00671.1.g00210.1.sm.mkhc, Zpz_sc00995.1.g00150.1.am.mk, Zpz_sc03641.1.g00050.1.am.mk, Zpz_sc02621.1.g00080.1.sm.mkhc, Zpz_sc00091.1.g00330.1.es.mkhc, Zpz_sc01792.1.g00030.1.sm.mkhc, Zpz_sc03649.1.g00050.1.am.mk, Zpz_sc00269.1.g00320.1.am.mk, Zpz_sc01046.1.g00070.1.am.mk, Zpz_sc04189.1.g00030.1.am.mkhc, Zpz_sc00352.1.g00150.1.am.mk, Zpz_sc05089.1.g00040.1.am.mk, Zpz_sc02299.1.g00060.1.am.mk, Zpz_sc01948.1.g00140.1.am.mk, Zpz_sc00807.1.g00170.1.am.mk, Zpz_sc00381.1.g00210.1.sm.mk, Zpz_sc01610.1.g00100.1.sm.mk,
Zpz_sc02870.1.g00080.1.am.mk, Zpz_sc00709.1.g00240.1.sm.mkhc, Zpz_sc00258.1.g00020.1.am.mk, Zpz_sc00865.1.g00140.1.sm.mkhc, Zpz_sc01543.1.g00120.1.sm.mkhc, Zpz_sc00131.1.g00190.1.am.mk, Zpz_sc02124.1.g00070.1.am.mkhc, Zpz_sc02704.1.g00020.1.am.mkhc, Zpz_sc01083.1.g00080.1.sm.mk, Zpz_sc02213.1.g00060.1.sm.mkhc, Zpz_sc00033.1.g00550.1.sm.mk, Zpz_sc00045.1.g00480.1.am.mkhc, Zpz_sc01709.1.g00070.1.sm.mkhc, Zpz_sc01853.1.g00040.1.am.mk, Zpz_sc00157.1.g00610.1.sm.mk, Zpz_sc03360.1.g00020.1.sm.mk, Zpz_sc08529.1.g00010.1.am.mk, Zpz_sc03925.1.g00020.1.am.mk, Zpz_sc00650.1.g00090.1.sm.mkhc, Zpz_sc02106.1.g00120.1.sm.mkhc, Zpz_sc01808.1.g00170.1.sm.mkhc, Zpz_sc00535.1.g00330.1.am.mk, Zpz_sc03196.1.g00050.1.sm.mkhc, Zpz_sc00527.1.g00250.1.am.mk, Zpz_sc01454.1.g00120.1.sm.mkhc,
Zpz_sc03980.1.g00010.1.am.mk, Zpz_sc00768.1.g00160.1.sm.mk, Zpz_sc00090.1.g00080.1.am.mk, Zpz_sc00932.1.g00120.1.am.mkhc, Zpz_sc01247.1.g00160.1.sm.mk, Zpz_sc00448.1.g00300.1.am.mk, Zpz_sc00357.1.g00300.1.am.mk, Zpz_sc00001.1.g03030.1.am.mk, Zpz_sc01238.1.g00110.1.sm.mk, Zpz_sc00446.1.g00140.1.sm.mk, Zpz_sc00046.1.g00730.1.am.mk, Zpz_sc00238.1.g00410.1.sm.mk, Zpz_sc00001.1.g00850.1.am.mk, Zpz_sc00510.1.g00220.1.sm.mk, Zpz_sc05354.1.g00010.1.am.mk, Zpz_sc02677.1.g00060.1.sm.mkhc, Zpz_sc00276.1.g00220.1.am.mk, Zpz_sc00001.1.g03330.1.am.mk, Zpz_sc01368.1.g00210.1.sm.mkhc, Zpz_sc00556.1.g00030.1.sm.mk, Zpz_sc02120.1.g00010.1.am.mk, Zpz_sc00032.1.g00440.1.sm.mk, Zpz_sc02318.1.g00040.1.am.mk, Zpz_sc03999.1.g00020.1.am.mk, Zpz_sc03049.1.g00060.1.am.mkhc,
Zpz_sc01009.1.g00020.1.am.mk, Zpz_sc00656.1.g00030.1.sm.mkhc, Zpz_sc02627.1.g00120.1.am.mkhc, Zpz_sc01210.1.g00080.1.sm.mk, Zpz_sc02416.1.g00050.1.sm.mkhc, Zpz_sc02557.1.g00060.1.am.mk, Zpz_sc00355.1.g00320.1.sm.mkhc, Zpz_sc01482.1.g00030.1.sm.mkhc, Zpz_sc00074.1.g00420.1.sm.mk, Zpz_sc01594.1.g00060.1.am.mk, Zpz_sc02662.1.g00030.1.am.mk, Zpz_sc04482.1.g00010.1.am.mk, Zpz_sc01551.1.g00010.1.am.mk, Zpz_sc00315.1.g00460.1.sm.mkhc, Zpz_sc00330.1.g00050.1.sm.mk, Zpz_sc04719.1.g00020.1.am.mk, Zpz_sc02348.1.g00010.1.am.mk, Zpz_sc00460.1.g00200.1.sm.mk, Zpz_sc00180.1.g00250.1.sm.mkhc, Zpz_sc01410.1.g00100.1.sm.mk, Zpz_sc00218.1.g00010.1.sm.mk, Zpz_sc03419.1.g00030.1.sm.mkhc, Zpz_sc01717.1.g00080.1.sm.mkhc, Zpz_sc02988.1.g00030.1.am.mk, Zpz_sc00957.1.g00130.1.sm.mkhc,
Zpz_sc07254.1.g00010.1.am.mk, Zpz_sc01026.1.g00220.1.sm.mkhc, Zpz_sc00376.1.g00180.1.am.mk, Zpz_sc01070.1.g00060.1.sm.mkhc, Zpz_sc00244.1.g00220.1.am.mk, Zpz_sc04567.1.g00060.1.am.mk, Zpz_sc03228.1.g00050.1.sm.mk, Zpz_sc03500.1.g00010.1.sm.mk, Zpz_sc01336.1.g00080.1.am.mkhc, Zpz_sc01617.1.g00040.1.am.mk, Zpz_sc00912.1.g00020.1.am.mk, Zpz_sc00432.1.g00130.1.sm.mk, Zpz_sc00168.1.g00300.1.sm.mkhc, Zpz_sc01607.1.g00140.1.sm.mkhc, Zpz_sc00805.1.g00070.1.sm.mk, Zpz_sc00957.1.g00070.1.sm.mk, Zpz_sc02882.1.g00080.1.am.mk, Zpz_sc00917.1.g00180.1.es.mkhc, Zpz_sc01671.1.g00150.1.sm.mk, Zpz_sc00344.1.g00120.1.am.mk, Zpz_sc00701.1.g00010.1.am.mk, Zpz_sc00448.1.g00310.1.am.mk, Zpz_sc03130.1.g00100.1.sm.mkhc, Zpz_sc06112.1.g00010.1.am.mk, Zpz_sc00546.1.g00180.1.sm.mkhc,
Zpz_sc01086.1.g00240.1.sm.mk, Zpz_sc00890.1.g00060.1.am.mk, Zpz_sc01023.1.g00090.1.am.mk, Zpz_sc02032.1.g00010.1.am.mk, Zpz_sc00435.1.g00330.1.am.mkhc, Zpz_sc00150.1.g00430.1.am.mk, Zpz_sc01700.1.g00030.1.am.mk, Zpz_sc03719.1.g00030.1.sm.mk, Zpz_sc00606.1.g00030.1.am.mk, Zpz_sc05169.1.g00030.1.sm.mkhc, Zpz_sc00348.1.g00150.1.am.mk, Zpz_sc01005.1.g00050.1.sm.mk, Zpz_sc00167.1.g00140.1.sm.mkhc, Zpz_sc00005.1.g00340.1.sm.mk, Zpz_sc02138.1.g00030.1.am.mkhc, Zpz_sc00089.1.g00020.1.am.mk, Zpz_sc01802.1.g00070.1.am.mkhc, Zpz_sc00521.1.g00240.1.am.mk, Zpz_sc00550.1.g00060.1.sm.mk, Zpz_sc00015.1.g00100.1.am.mkhc, Zpz_sc03852.1.g00070.1.sm.mkhc, Zpz_sc00952.1.g00030.1.sm.mkhc, Zpz_sc00004.1.g00910.1.sm.mk, Zpz_sc00069.1.g00420.1.am.mk, Zpz_sc01584.1.g00050.1.am.mk,
Zpz_sc00896.1.g00060.1.sm.mkhc, Zpz_sc00140.1.g00610.1.sm.mk, Zpz_sc00375.1.g00250.1.am.mk, Zpz_sc02705.1.g00070.1.am.mk, Zpz_sc00373.1.g00350.1.sm.mkhc, Zpz_sc01418.1.g00050.1.sm.mkhc, Zpz_sc04200.1.g00020.1.am.mk, Zpz_sc00013.1.g00540.1.sm.mkhc, Zpz_sc03576.1.g00040.1.sm.mk, Zpz_sc00287.1.g00020.1.sm.mk, Zpz_sc00140.1.g00510.1.am.mkhc, Zpz_sc00067.1.g00240.1.sm.mk, Zpz_sc02121.1.g00050.1.am.mk, Zpz_sc01988.1.g00050.1.sm.mkhc, Zpz_sc00373.1.g00260.1.sm.mk, Zpz_sc00246.1.g00440.1.am.mkhc, Zpz_sc00001.1.g00570.1.sm.mk, Zpz_sc02686.1.g00080.1.sm.mkhc, Zpz_sc01088.1.g00230.1.sm.mk, Zpz_sc01228.1.g00180.1.sm.mk, Zpz_sc01256.1.g00050.1.am.mk, Zpz_sc01614.1.g00070.1.am.mk, Zpz_sc00757.1.g00030.1.sm.mk, Zpz_sc00051.1.g00050.1.am.mk, Zpz_sc01394.1.g00080.1.am.mk,
Zpz_sc02848.1.g00040.1.am.mk, Zpz_sc00870.1.g00130.1.am.mk, Zpz_sc01713.1.g00010.1.am.mk, Zpz_sc00791.1.g00090.1.am.mk, Zpz_sc00760.1.g00160.1.sm.mk, Zpz_sc00630.1.g00050.1.sm.mk, Zpz_sc02958.1.g00020.1.sm.mk, Zpz_sc01008.1.g00160.1.am.mk, Zpz_sc00239.1.g00120.1.sm.mk, Zpz_sc00491.1.g00240.1.am.mk, Zpz_sc00710.1.g00020.1.am.mk, Zpz_sc01862.1.g00140.1.am.mk, Zpz_sc00141.1.g00240.1.am.mk, Zpz_sc00013.1.g00630.1.am.mk, Zpz_sc03080.1.g00030.1.es.mkhc, Zpz_sc03369.1.g00020.1.am.mk, Zpz_sc04340.1.g00020.1.sm.mkhc, Zpz_sc00632.1.g00090.1.sm.mk, Zpz_sc00892.1.g00040.1.am.mk, Zpz_sc00282.1.g00070.1.am.mk, Zpz_sc00502.1.g00150.1.sm.mk, Zpz_sc00175.1.g00030.1.sm.mkhc, Zpz_sc00141.1.g00120.1.am.mk, Zpz_sc04659.1.g00020.1.am.mk, Zpz_sc07085.1.g00020.1.am.mk,
Zpz_sc00351.1.g00220.1.sm.mk, Zpz_sc00690.1.g00260.1.sm.mk, Zpz_sc01339.1.g00120.1.sm.mkhc, Zpz_sc02164.1.g00010.1.am.mk, Zpz_sc00114.1.g00100.1.am.mk, Zpz_sc03892.1.g00040.1.am.mk, Zpz_sc00006.1.g00350.1.am.mk, Zpz_sc03242.1.g00030.1.am.mk, Zpz_sc02148.1.g00180.1.sm.mk, Zpz_sc04050.1.g00020.1.am.mk, Zpz_sc00382.1.g00440.1.sm.mk, Zpz_sc00954.1.g00010.1.am.mk, Zpz_sc00365.1.g00340.1.sm.mkhc, Zpz_sc01712.1.g00100.1.am.mk, Zpz_sc01700.1.g00060.1.sm.mk, Zpz_sc00819.1.g00090.1.sm.mkhc, Zpz_sc00110.1.g00110.1.am.mkhc, Zpz_sc02548.1.g00070.1.am.mk, Zpz_sc02109.1.g00110.1.am.mk, Zpz_sc01610.1.g00080.1.am.mk, Zpz_sc01146.1.g00130.1.sm.mkhc, Zpz_sc00090.1.g00310.1.am.mkhc, Zpz_sc02465.1.g00030.1.sm.mk, Zpz_sc03391.1.g00090.1.sm.mkhc, Zpz_sc09289.1.g00010.1.am.mk,
Zpz_sc00021.1.g00440.1.sm.mk, Zpz_sc00053.1.g00480.1.sm.mk, Zpz_sc03067.1.g00090.1.am.mk, Zpz_sc00865.1.g00180.1.am.mk, Zpz_sc00048.1.g00540.1.sm.mkhc, Zpz_sc02742.1.g00030.1.am.mk, Zpz_sc00510.1.g00090.1.am.mkhc, Zpz_sc01730.1.g00100.1.sm.mk, Zpz_sc00013.1.g00260.1.am.mk, Zpz_sc01290.1.g00060.1.am.mk, Zpz_sc02873.1.g00040.1.am.mk, Zpz_sc02126.1.g00050.1.sm.mkhc, Zpz_sc00981.1.g00170.1.am.mk, Zpz_sc01572.1.g00140.1.sm.mk, Zpz_sc02663.1.g00080.1.am.mk, Zpz_sc03174.1.g00030.1.sm.mkhc, Zpz_sc00842.1.g00080.1.am.mkhc, Zpz_sc00664.1.g00100.1.sm.mkhc, Zpz_sc00106.1.g00250.1.sm.mk, Zpz_sc01413.1.g00150.1.sm.mkhc, Zpz_sc00923.1.g00300.1.sm.mk, Zpz_sc00011.1.g00110.1.am.mkhc, Zpz_sc00654.1.g00250.1.sm.mk, Zpz_sc00169.1.g00360.1.am.mk, Zpz_sc01079.1.g00020.1.am.mkhc,
Zpz_sc00338.1.g00300.1.sm.mk, Zpz_sc03370.1.g00040.1.am.mk, Zpz_sc00030.1.g00380.1.sm.mk, Zpz_sc01454.1.g00260.1.sm.mk, Zpz_sc00001.1.g00670.1.sm.mkhc, Zpz_sc01556.1.g00010.1.am.mk, Zpz_sc00168.1.g00280.1.sm.mk, Zpz_sc00118.1.g00010.1.am.mk, Zpz_sc00443.1.g00340.1.sm.mk, Zpz_sc00111.1.g00410.1.es.mkhc, Zpz_sc00790.1.g00110.1.sm.mk, Zpz_sc00891.1.g00040.1.sm.mkhc, Zpz_sc00306.1.g00400.1.sm.mk, Zpz_sc02611.1.g00020.1.sm.mkhc, Zpz_sc03199.1.g00020.1.sm.mk, Zpz_sc03477.1.g00040.1.am.mk, Zpz_sc00171.1.g00640.1.sm.mkhc, Zpz_sc00140.1.g00640.1.am.mk, Zpz_sc00754.1.g00060.1.am.mk, Zpz_sc00406.1.g00300.1.sm.mkhc, Zpz_sc01020.1.g00080.1.am.mk, Zpz_sc00219.1.g00280.1.am.mk, Zpz_sc00175.1.g00320.1.am.mk, Zpz_sc01296.1.g00090.1.sm.mk, Zpz_sc01388.1.g00050.1.sm.mkhc,
Zpz_sc00055.1.g00220.1.am.mk, Zpz_sc01837.1.g00050.1.am.mk, Zpz_sc00017.1.g00720.1.am.mk, Zpz_sc00010.1.g00140.1.sm.mk, Zpz_sc00265.1.g00020.1.sm.mk, Zpz_sc02969.1.g00040.1.am.mk, Zpz_sc02950.1.g00030.1.am.mk, Zpz_sc00149.1.g00640.1.sm.mkhc, Zpz_sc02769.1.g00090.1.sm.mk, Zpz_sc00454.1.g00070.1.am.mk, Zpz_sc07454.1.g00010.1.am.mk, Zpz_sc00021.1.g00500.1.sm.mk, Zpz_sc03375.1.g00010.1.sm.mkhc, Zpz_sc01230.1.g00200.1.sm.mk, Zpz_sc03438.1.g00020.1.sm.mk, Zpz_sc00227.1.g00380.1.am.mk, Zpz_sc01229.1.g00180.1.am.mk, Zpz_sc00050.1.g00880.1.sm.mk, Zpz_sc02095.1.g00020.1.am.mk, Zpz_sc00166.1.g00190.1.am.mk, Zpz_sc01205.1.g00130.1.sm.mk, Zpz_sc03067.1.g00050.1.sm.mkhc, Zpz_sc00719.1.g00130.1.sm.mkhc, Zpz_sc00236.1.g00210.1.am.mk, Zpz_sc00165.1.g00450.1.sm.mkhc,
Zpz_sc03141.1.g00050.1.am.mk, Zpz_sc01096.1.g00180.1.sm.mkhc, Zpz_sc01603.1.g00020.1.sm.mkhc, Zpz_sc02047.1.g00010.1.am.mk, Zpz_sc00060.1.g00270.1.am.mk, Zpz_sc00515.1.g00150.1.am.mk, Zpz_sc02412.1.g00020.1.am.mk, Zpz_sc01560.1.g00090.1.sm.mk, Zpz_sc09045.1.g00010.1.am.mk, Zpz_sc00232.1.g00550.1.am.mk, Zpz_sc00146.1.g00060.1.am.mk, Zpz_sc02493.1.g00050.1.sm.mkhc, Zpz_sc02009.1.g00090.1.sm.mk, Zpz_sc00368.1.g00290.1.am.mk, Zpz_sc00054.1.g00060.1.sm.mkhc, Zpz_sc11602.1.g00010.1.am.mk, Zpz_sc00036.1.g01100.1.am.mkhc, Zpz_sc00502.1.g00090.1.am.mk, Zpz_sc04117.1.g00010.1.am.mk, Zpz_sc02001.1.g00040.1.am.mkhc, Zpz_sc00559.1.g00230.1.sm.mk, Zpz_sc02035.1.g00020.1.am.mk, Zpz_sc01496.1.g00140.1.sm.mkhc, Zpz_sc00453.1.g00180.1.am.mk, Zpz_sc03028.1.g00050.1.sm.mkhc,
Zpz_sc01266.1.g00160.1.am.mk, Zpz_sc01235.1.g00250.1.am.mk, Zpz_sc00340.1.g00120.1.sm.mk, Zpz_sc01297.1.g00060.1.am.mk, Zpz_sc00182.1.g00080.1.sm.mk, Zpz_sc05393.1.g00010.1.sm.mk, Zpz_sc01103.1.g00220.1.sm.mkhc, Zpz_sc00026.1.g01160.1.sm.mkhc, Zpz_sc02012.1.g00020.1.sm.mkhc, Zpz_sc01727.1.g00130.1.am.mk, Zpz_sc02160.1.g00080.1.am.mkhc, Zpz_sc00624.1.g00120.1.sm.mk, Zpz_sc00854.1.g00310.1.sm.mkhc, Zpz_sc02118.1.g00170.1.sm.mkhc, Zpz_sc02688.1.g00010.1.am.mk, Zpz_sc02040.1.g00090.1.sm.mk, Zpz_sc04223.1.g00020.1.sm.mk, Zpz_sc00002.1.g00840.1.sm.mkhc, Zpz_sc00124.1.g00440.1.sm.mk, Zpz_sc00756.1.g00170.1.am.mk, Zpz_sc02611.1.g00030.1.sm.mk, Zpz_sc00119.1.g00050.1.am.mk, Zpz_sc00273.1.g00070.1.am.mk, Zpz_sc00505.1.g00210.1.am.mk, Zpz_sc03702.1.g00010.1.sm.mk,
Zpz_sc03402.1.g00020.1.am.mkhc, Zpz_sc00691.1.g00190.1.am.mk, Zpz_sc05014.1.g00010.1.sm.mk, Zpz_sc01388.1.g00080.1.sm.mkhc, Zpz_sc02444.1.g00020.1.sm.mkhc, Zpz_sc00553.1.g00280.1.sm.mk, Zpz_sc00140.1.g00140.1.sm.mkhc, Zpz_sc00074.1.g00610.1.sm.mk, Zpz_sc01337.1.g00080.1.sm.mkhc, Zpz_sc00648.1.g00010.1.sm.mk, Zpz_sc01761.1.g00020.1.sm.mk, Zpz_sc00050.1.g01010.1.am.mk, Zpz_sc00399.1.g00280.1.am.mk, Zpz_sc01844.1.g00040.1.am.mkhc, Zpz_sc00077.1.g00120.1.sm.mkhc, Zpz_sc03640.1.g00050.1.am.mkhc, Zpz_sc03976.1.g00020.1.am.mk, Zpz_sc06659.1.g00010.1.sm.mk, Zpz_sc00083.1.g00390.1.am.mk, Zpz_sc01250.1.g00230.1.sm.mk, Zpz_sc00657.1.g00050.1.sm.mk, Zpz_sc03054.1.g00010.1.am.mk, Zpz_sc00356.1.g00030.1.sm.mk, Zpz_sc01084.1.g00120.1.sm.mkhc, Zpz_sc00167.1.g00080.1.sm.mkhc,
Zpz_sc09784.1.g00010.1.am.mk, Zpz_sc01138.1.g00020.1.am.mk, Zpz_sc00425.1.g00110.1.am.mk, Zpz_sc01024.1.g00050.1.sm.mk, Zpz_sc02181.1.g00110.1.sm.mkhc, Zpz_sc01317.1.g00080.1.sm.mkhc, Zpz_sc02556.1.g00080.1.am.mk, Zpz_sc01138.1.g00010.1.sm.mkhc, Zpz_sc01217.1.g00030.1.sm.mk, Zpz_sc00582.1.g00150.1.am.mkhc, Zpz_sc00001.1.g02350.1.sm.mkhc, Zpz_sc00125.1.g00370.1.sm.mk, Zpz_sc00020.1.g00470.1.sm.mkhc, Zpz_sc00414.1.g00160.1.sm.mk, Zpz_sc00699.1.g00270.1.sm.mkhc, Zpz_sc01087.1.g00140.1.sm.mk, Zpz_sc00045.1.g00290.1.sm.mkhc, Zpz_sc00642.1.g00020.1.am.mk, Zpz_sc00047.1.g00140.1.am.mkhc, Zpz_sc02465.1.g00050.1.am.mk, Zpz_sc00966.1.g00090.1.am.mk, Zpz_sc00279.1.g00240.1.sm.mkhc, Zpz_sc00087.1.g00060.1.am.mk, Zpz_sc00533.1.g00100.1.am.mk, Zpz_sc00079.1.g00140.1.am.mk,
Zpz_sc02524.1.g00120.1.sm.mkhc, Zpz_sc02925.1.g00030.1.sm.mkhc, Zpz_sc00261.1.g00270.1.sm.mkhc, Zpz_sc05330.1.g00020.1.am.mk, Zpz_sc00005.1.g00430.1.sm.mk, Zpz_sc00606.1.g00020.1.sm.mkhc, Zpz_sc00001.1.g02920.1.sm.mk, Zpz_sc00029.1.g00610.1.am.mk, Zpz_sc01008.1.g00040.1.am.mk, Zpz_sc01612.1.g00140.1.es.mkhc, Zpz_sc00320.1.g00020.1.am.mk, Zpz_sc00115.1.g00230.1.am.mk, Zpz_sc00327.1.g00220.1.sm.mkhc, Zpz_sc00535.1.g00360.1.am.mk, Zpz_sc01148.1.g00040.1.sm.mkhc, Zpz_sc01920.1.g00030.1.am.mk, Zpz_sc00461.1.g00360.1.sm.mkhc, Zpz_sc01963.1.g00140.1.sm.mk, Zpz_sc00846.1.g00040.1.sm.mk, Zpz_sc03905.1.g00020.1.am.mk, Zpz_sc00522.1.g00290.1.sm.mk, Zpz_sc00046.1.g00840.1.am.mk, Zpz_sc00680.1.g00030.1.sm.mkhc, Zpz_sc01713.1.g00110.1.am.mk, Zpz_sc03326.1.g00020.1.sm.mk,
Zpz_sc04739.1.g00050.1.am.mk, Zpz_sc00275.1.g00110.1.sm.mkhc, Zpz_sc00077.1.g00510.1.sm.mkhc, Zpz_sc00395.1.g00150.1.am.mk, Zpz_sc01198.1.g00120.1.am.mk, Zpz_sc01143.1.g00090.1.am.mkhc, Zpz_sc01686.1.g00090.1.am.mk, Zpz_sc00289.1.g00070.1.sm.mkhc, Zpz_sc01935.1.g00030.1.sm.mkhc, Zpz_sc00242.1.g00450.1.sm.mkhc, Zpz_sc02395.1.g00030.1.am.mkhc, Zpz_sc01603.1.g00070.1.am.mk, Zpz_sc00562.1.g00230.1.sm.mkhc, Zpz_sc00215.1.g00130.1.sm.mk, Zpz_sc01562.1.g00120.1.sm.mkhc, Zpz_sc01696.1.g00030.1.am.mk, Zpz_sc00947.1.g00140.1.am.mk, Zpz_sc00578.1.g00020.1.sm.mk, Zpz_sc00474.1.g00010.1.am.mk, Zpz_sc00158.1.g00230.1.am.mk, Zpz_sc02674.1.g00090.1.am.mk, Zpz_sc00770.1.g00010.1.am.mk, Zpz_sc02836.1.g00010.1.am.mk, Zpz_sc02132.1.g00120.1.sm.mkhc, Zpz_sc02177.1.g00040.1.am.mk,
Zpz_sc05014.1.g00020.1.am.mk, Zpz_sc01161.1.g00150.1.am.mk, Zpz_sc01531.1.g00020.1.sm.mkhc, Zpz_sc04154.1.g00010.1.am.mk, Zpz_sc00454.1.g00060.1.sm.mk, Zpz_sc01797.1.g00110.1.am.mk, Zpz_sc01409.1.g00010.1.am.mk, Zpz_sc03456.1.g00030.1.am.mkhc, Zpz_sc00142.1.g00490.1.am.mkhc, Zpz_sc02445.1.g00060.1.sm.mk, Zpz_sc00688.1.g00150.1.am.mk, Zpz_sc01389.1.g00030.1.am.mk, Zpz_sc03104.1.g00020.1.am.mk, Zpz_sc02814.1.g00040.1.am.mk, Zpz_sc00107.1.g00550.1.sm.mkhc, Zpz_sc00020.1.g01080.1.sm.mkhc, Zpz_sc02368.1.g00080.1.am.mk, Zpz_sc01034.1.g00080.1.am.mk, Zpz_sc00855.1.g00040.1.am.mk, Zpz_sc01019.1.g00190.1.am.mk, Zpz_sc01405.1.g00070.1.sm.mkhc, Zpz_sc01955.1.g00100.1.am.mk, Zpz_sc00820.1.g00060.1.am.mk, Zpz_sc02220.1.g00050.1.am.mkhc, Zpz_sc04224.1.g00070.1.es.mkhc,
Zpz_sc00598.1.g00300.1.sm.mk, Zpz_sc01196.1.g00240.1.sm.mkhc, Zpz_sc05203.1.g00040.1.am.mk, Zpz_sc06064.1.g00020.1.am.mk, Zpz_sc08972.1.g00010.1.am.mk, Zpz_sc02448.1.g00080.1.am.mk, Zpz_sc00947.1.g00040.1.am.mk, Zpz_sc01796.1.g00100.1.sm.mkhc, Zpz_sc02629.1.g00010.1.am.mk, Zpz_sc03196.1.g00060.1.sm.mk, Zpz_sc00733.1.g00240.1.am.mk, Zpz_sc00851.1.g00250.1.am.mk, Zpz_sc05234.1.g00020.1.sm.mkhc, Zpz_sc00047.1.g00190.1.sm.mkhc, Zpz_sc00784.1.g00050.1.sm.mkhc, Zpz_sc01952.1.g00050.1.sm.mkhc, Zpz_sc01160.1.g00070.1.am.mkhc, Zpz_sc01113.1.g00150.1.am.mk, Zpz_sc01218.1.g00150.1.sm.mkhc, Zpz_sc01250.1.g00180.1.sm.mkhc, Zpz_sc04020.1.g00060.1.am.mk, Zpz_sc00013.1.g00620.1.am.mk, Zpz_sc02346.1.g00090.1.sm.mkhc, Zpz_sc00164.1.g00080.1.am.mk, Zpz_sc00097.1.g00200.1.sm.mkhc,
Zpz_sc01022.1.g00070.1.am.mk, Zpz_sc01216.1.g00060.1.sm.mkhc, Zpz_sc04587.1.g00030.1.sm.mk, Zpz_sc02001.1.g00010.1.am.mk, Zpz_sc00556.1.g00050.1.sm.mkhc, Zpz_sc00954.1.g00020.1.am.mk, Zpz_sc00987.1.g00040.1.am.mk, Zpz_sc03120.1.g00020.1.am.mk, Zpz_sc00104.1.g00660.1.sm.mk, Zpz_sc00026.1.g00340.1.sm.mkhc, Zpz_sc00434.1.g00270.1.am.mk, Zpz_sc00584.1.g00290.1.am.mk, Zpz_sc00346.1.g00350.1.sm.mk, Zpz_sc00239.1.g00260.1.am.mk, Zpz_sc00520.1.g00020.1.am.mk, Zpz_sc00539.1.g00080.1.am.mk, Zpz_sc01515.1.g00010.1.sm.mkhc, Zpz_sc00514.1.g00260.1.sm.mk, Zpz_sc01164.1.g00150.1.sm.mkhc, Zpz_sc01682.1.g00190.1.sm.mk, Zpz_sc01879.1.g00010.1.am.mk, Zpz_sc00107.1.g00620.1.sm.mk, Zpz_sc03786.1.g00020.1.am.mk, Zpz_sc03136.1.g00050.1.sm.mkhc, Zpz_sc00172.1.g00130.1.sm.mkhc,
Zpz_sc00719.1.g00150.1.am.mk, Zpz_sc00777.1.g00170.1.am.mk, Zpz_sc01357.1.g00170.1.am.mk, Zpz_sc03600.1.g00010.1.am.mk, Zpz_sc00926.1.g00180.1.am.mk, Zpz_sc00046.1.g00560.1.am.mkhc, Zpz_sc02896.1.g00010.1.am.mk, Zpz_sc00885.1.g00140.1.am.mk, Zpz_sc04364.1.g00030.1.am.mkhc, Zpz_sc02934.1.g00070.1.sm.mk, Zpz_sc03802.1.g00010.1.am.mk, Zpz_sc00377.1.g00280.1.sm.mkhc, Zpz_sc00105.1.g00300.1.sm.mkhc, Zpz_sc02946.1.g00020.1.am.mk, Zpz_sc02841.1.g00010.1.am.mk, Zpz_sc00039.1.g00780.1.sm.mkhc, Zpz_sc03850.1.g00010.1.am.mk, Zpz_sc00311.1.g00150.1.am.mkhc, Zpz_sc00539.1.g00290.1.am.mk, Zpz_sc02686.1.g00090.1.am.mk, Zpz_sc02148.1.g00170.1.am.mk, Zpz_sc00120.1.g00600.1.am.mkhc, Zpz_sc04144.1.g00030.1.sm.mk, Zpz_sc01671.1.g00120.1.sm.mkhc, Zpz_sc00050.1.g00460.1.am.mk,
Zpz_sc00188.1.g00060.1.am.mk, Zpz_sc00400.1.g00180.1.sm.mkhc, Zpz_sc00730.1.g00130.1.sm.mk, Zpz_sc00676.1.g00070.1.am.mk, Zpz_sc00782.1.g00100.1.sm.mk, Zpz_sc01216.1.g00120.1.am.mk, Zpz_sc05203.1.g00030.1.sm.mk, Zpz_sc00375.1.g00280.1.am.mk, Zpz_sc00023.1.g00360.1.sm.mkhc, Zpz_sc02602.1.g00010.1.am.mk, Zpz_sc00838.1.g00120.1.am.mk, Zpz_sc00926.1.g00200.1.am.mk, Zpz_sc00289.1.g00040.1.sm.mkhc, Zpz_sc00780.1.g00210.1.am.mk, Zpz_sc00889.1.g00310.1.sm.mkhc, Zpz_sc03509.1.g00010.1.am.mk, Zpz_sc00117.1.g00340.1.sm.mkhc, Zpz_sc03501.1.g00050.1.sm.mk, Zpz_sc00467.1.g00130.1.sm.mk, Zpz_sc01132.1.g00220.1.sm.mkhc, Zpz_sc00001.1.g02810.1.sm.mk, Zpz_sc02412.1.g00010.1.am.mk, Zpz_sc01857.1.g00080.1.sm.mk, Zpz_sc00231.1.g00090.1.sm.mk, Zpz_sc07483.1.g00010.1.am.mk,
Zpz_sc00505.1.g00200.1.sm.mk, Zpz_sc01115.1.g00220.1.sm.mk, Zpz_sc00656.1.g00020.1.sm.mk, Zpz_sc00209.1.g00230.1.am.mkhc, Zpz_sc00026.1.g00430.1.am.mk, Zpz_sc00062.1.g00750.1.am.mk, Zpz_sc02002.1.g00050.1.sm.mk, Zpz_sc00481.1.g00240.1.am.mk, Zpz_sc00097.1.g00460.1.sm.mkhc, Zpz_sc00532.1.g00390.1.sm.mk, Zpz_sc02238.1.g00040.1.sm.mkhc, Zpz_sc00896.1.g00200.1.sm.mk, Zpz_sc01211.1.g00160.1.sm.mk, Zpz_sc00989.1.g00010.1.am.mk, Zpz_sc00436.1.g00150.1.sm.mkhc, Zpz_sc00466.1.g00030.1.am.mk, Zpz_sc03539.1.g00030.1.sm.mk, Zpz_sc00160.1.g00310.1.am.mk, Zpz_sc00843.1.g00110.1.sm.mkhc, Zpz_sc02569.1.g00010.1.am.mk, Zpz_sc01230.1.g00220.1.am.mkhc, Zpz_sc04996.1.g00040.1.am.mk, Zpz_sc00019.1.g00120.1.sm.mk, Zpz_sc01216.1.g00110.1.am.mk, Zpz_sc00576.1.g00220.1.sm.mkhc,
Zpz_sc01312.1.g00140.1.sm.mkhc, Zpz_sc00007.1.g01420.1.sm.mkhc, Zpz_sc00279.1.g00470.1.am.mk, Zpz_sc01046.1.g00060.1.sm.mkhc, Zpz_sc02842.1.g00070.1.am.mk, Zpz_sc01331.1.g00190.1.sm.mkhc, Zpz_sc00166.1.g00390.1.am.mk, Zpz_sc00149.1.g00450.1.am.mk, Zpz_sc02059.1.g00070.1.sm.mkhc, Zpz_sc02958.1.g00080.1.sm.mk, Zpz_sc00012.1.g00700.1.am.mk, Zpz_sc03333.1.g00040.1.sm.mk, Zpz_sc00587.1.g00130.1.sm.mkhc, Zpz_sc00627.1.g00330.1.sm.mk, Zpz_sc02115.1.g00040.1.sm.mk, Zpz_sc00621.1.g00320.1.sm.mkhc, Zpz_sc01491.1.g00070.1.am.mk, Zpz_sc01260.1.g00140.1.sm.mkhc, Zpz_sc02556.1.g00090.1.am.mk, Zpz_sc01226.1.g00080.1.sm.mk, Zpz_sc02604.1.g00040.1.am.mk, Zpz_sc03356.1.g00050.1.am.mk, Zpz_sc00010.1.g00020.1.am.mkhc, Zpz_sc00447.1.g00030.1.sm.mk, Zpz_sc00423.1.g00230.1.sm.mk,
Zpz_sc00168.1.g00400.1.sm.mkhc, Zpz_sc01276.1.g00020.1.am.mk, Zpz_sc00515.1.g00100.1.sm.mk, Zpz_sc00858.1.g00080.1.am.mk, Zpz_sc06352.1.g00020.1.am.mk, Zpz_sc00286.1.g00130.1.am.mk, Zpz_sc02405.1.g00060.1.am.mk, Zpz_sc00472.1.g00360.1.am.mkhc, Zpz_sc02520.1.g00070.1.sm.mk, Zpz_sc03355.1.g00010.1.am.mk, Zpz_sc03873.1.g00050.1.sm.mkhc, Zpz_sc01470.1.g00030.1.sm.mk, Zpz_sc01106.1.g00050.1.am.mk, Zpz_sc00534.1.g00200.1.sm.mkhc, Zpz_sc00183.1.g00170.1.am.mk, Zpz_sc01491.1.g00090.1.am.mkhc, Zpz_sc02116.1.g00080.1.sm.mkhc, Zpz_sc00889.1.g00180.1.sm.mk, Zpz_sc02886.1.g00050.1.am.mk, Zpz_sc00607.1.g00210.1.am.mk, Zpz_sc05075.1.g00020.1.am.mk, Zpz_sc00887.1.g00080.1.sm.mkhc, Zpz_sc02238.1.g00030.1.sm.mk, Zpz_sc00040.1.g00410.1.am.mk, Zpz_sc01055.1.g00250.1.am.mk
